Tetrahydrofolate interconversion in Aeromicrobium chenweiae

Class: One-carbon metabolism. Proteins placed by automatic annotation (unreviewed entries).

Member: glycine hydroxymethyltransferase (EC 2.1.2.1). Genes: glyA (C3E78_00125, A0A2S0WHF0)
  (6R)-5,10-methylene-5,6,7,8-tetrahydrofolate + glycine + H2O = (6S)-5,6,7,8-tetrahydrofolate + L-serine [RHEA:15481]
Member: methylenetetrahydrofolate reductase (NADH) (EC 1.5.1.54); methylenetetrahydrofolate reductase [NAD(P)H] (EC 1.5.1.20). Genes: C3E78_04180 (A0A2S0WJH5), metF (C3E78_07085, A0A2S0WKV2)
  (6S)-5-methyl-5,6,7,8-tetrahydrofolate + NAD(+) = (6R)-5,10-methylene-5,6,7,8-tetrahydrofolate + NADH + H(+) [RHEA:19821]
Member: formate--tetrahydrofolate ligase (EC 6.3.4.3). Genes: fhs (C3E78_07805, A0A2S0WL85)
  (6S)-5,6,7,8-tetrahydrofolate + formate + ATP = (6R)-10-formyltetrahydrofolate + ADP + phosphate [RHEA:20221]
Member: methylenetetrahydrofolate dehydrogenase (NADP(+)) (EC 1.5.1.5); methenyltetrahydrofolate cyclohydrolase (EC 3.5.4.9). Genes: folD (C3E78_14295, A0A2S0WPK9)
  (6R)-5,10-methylene-5,6,7,8-tetrahydrofolate + NADP(+) = (6R)-5,10-methenyltetrahydrofolate + NADPH [RHEA:22812]
  (6R)-5,10-methenyltetrahydrofolate + H2O = (6R)-10-formyltetrahydrofolate + H(+) [RHEA:23700]
Other members. Genes: C3E78_07750 (A0A2S0WLA3)
